Organism: Danio rerio

Inferred computationally, by protein orthology, from the curated human pathway; names of forms and residue numbers follow that pathway's proteins.

Steps, following the curated links (steps without a link are placed after those that make their inputs):

Step 1: PKCalpha phosphorylates HuR
elavl1a + 2 ATP => 2 ADP + phospho-elavl1a {O-phospho-L-serine at 158, O-phospho-L-serine at 221}
Takes place in: nucleoplasm
Catalyst: PRKCA (prkcaa), calcium,diacylglycerol-dependent serine/threonine kinase activity (EC 2.7.11.13)
Evidence (PubMed): 17392515
Next: step 2

Step 2: p-S158,221-HuR binds mRNA
mRNA Transcript Targeted by HuR Phosphorylated on Ser158 and Ser318. + phospho-elavl1a {O-phospho-L-serine at 158, O-phospho-L-serine at 221} => HuR with phosphoserine221 and phosphoserine158:mRNA Complex
Takes place in: nucleoplasm
Where:
  HuR with phosphoserine221 and phosphoserine158:mRNA Complex = complex of mRNA Transcript Targeted by HuR Phosphorylated on Ser158 and Ser318., phospho-elavl1a {O-phospho-L-serine at 158, O-phospho-L-serine at 221}
Evidence (PubMed): 17392515

Step 3: PKCdelta phosphorylates HuR
elavl1a + 2 ATP => 2 ADP + phospho-elavl1a {O-phospho-L-serine at 221, O-phospho-L-serine at 318}
Takes place in: nucleoplasm
Catalyst: PRKCD(1-676) (prkcda), diacylglycerol-dependent, calcium-independent serine/threonine kinase activity (EC 2.7.11.13)
Evidence (PubMed): 18285462
Next: step 4

Step 4: p-S318,221-HuR binds mRNA
mRNA Transcript Targeted by HuR Phosphorylated on Ser221 and Ser318 + phospho-elavl1a {O-phospho-L-serine at 221, O-phospho-L-serine at 318} => HuR with phosphoserine221 and phosphoserine318:mRNA Complex
Takes place in: nucleoplasm
Where:
  HuR with phosphoserine221 and phosphoserine318:mRNA Complex = complex of mRNA Transcript Targeted by HuR Phosphorylated on Ser221 and Ser318, phospho-elavl1a {O-phospho-L-serine at 221, O-phospho-L-serine at 318}
Evidence (PubMed): 20086103, 18285462

Step 5: HuR:mRNA complex translocates from the nucleus to the cytosol
HuR:APRIL:pp32:SET(SETalpha):Nup214(SETbeta):CRM1 [nucleoplasm] => HuR:mRNA Complex [cytosol] + Homologues of p-T243-TNFSF13 [cytosol]
Where:
  HuR:APRIL:pp32:SET(SETalpha):Nup214(SETbeta):CRM1 = complex of Homologues of p-T243-TNFSF13, HuR:mRNA complexes, ANP32A, xpo1b, setb, Ghost homologue of NUP214
  Homologues of p-T243-TNFSF13 = any of phospho-tnfsf13b, phospho-tnfsf13
  phospho-tnfsf13b: with O-phospho-L-threonine at 243
  phospho-tnfsf13: with O-phospho-L-threonine at 243
  HuR:mRNA complexes = any of HuR with Unknown Phosphorylation: mRNA Complex, HuR with phosphoserine221 and phosphoserine158:mRNA Complex, HuR with phosphoserine221 and phosphoserine318:mRNA Complex
  HuR with Unknown Phosphorylation: mRNA Complex = complex of mRNA Transcript Targeted by HuR with Unknown Phosphorylation, elavl1a
  HuR:mRNA Complex = any of HuR with Unknown Phosphorylation: mRNA Complex, HuR with phosphoserine221 and phosphoserine158:mRNA Complex, HuR with phosphoserine221 and phosphoserine318:mRNA Complex
Evidence (PubMed): 19130553, 17178712, 15257295

Step 6: HuR binds mRNAs in the nucleus
mRNA Transcript Targeted by HuR with Unknown Phosphorylation + elavl1a => HuR with Unknown Phosphorylation: mRNA Complex
Takes place in: nucleoplasm
Evidence (PubMed): 11018049, 16484227, 11834731, 17517897, 14981256

Participating genes (8): anp32a, elavl1a, prkcaa, prkcda, setb, tnfsf13, tnfsf13b, xpo1b

Pathway: HuR (ELAVL1) binds and stabilizes mRNA
Reactome R-DRE-450520; GO: regulation of mRNA stability (GO:0043488)

Part of: Regulation of mRNA stability by proteins that bind AU-rich elements

Evidence (PubMed): 12704645, 12440953, 18285462, 14976220, 16391004, 17392515